AGORA2 Enterococcus faecalis ERR2230084: Glycine, serine, alanine, and threonine metabolism
Organism: Enterococcus faecalis ERR2230084
10 reactions and 8 genes.

1. aspartate kinase, irreversible (ASPKi)
   L-aspartate + ATP → 4-Phospho-L-aspartate + ADP  (cytosol)
   Genes: ERR2230084.contigs.RAST.CDS.2021

2. aspartate-semialdehyde dehydrogenase (ASAD), EC 1.2.1.11
   L-Aspartate 4-semialdehyde + NADP+ + phosphate ⇌ 4-Phospho-L-aspartate + H+ + NADPH  (cytosol)
   Genes: ERR2230084.contigs.RAST.CDS.1571

3. glycine cleavage complex (GCCb), EC 2.1.2.10
   S-Aminomethyldihydrolipoylprotein + 5,6,7,8-Tetrahydrofolate → Dihydrolipolprotein + 5,10-Methylenetetrahydrofolate + Ammonium  (cytosol)
   Genes: ERR2230084.contigs.RAST.CDS.1742 and unknown gene

4. glycine-cleavage complex (GCCc), EC 1.8.1.4
   Dihydrolipolprotein + NAD+ → H+ + Lipoylprotein + NADH  (cytosol)
   Genes: (unknown gene and ERR2230084.contigs.RAST.CDS.1742) or (ERR2230084.contigs.RAST.CDS.1742 and unknown genes

5. Glycine Hydroxymethyltransferase, Reversible (GHMT2r), EC 2.1.2.1
   L-serine + 5,6,7,8-Tetrahydrofolate ⇌ Glycine + H2O + 5,10-Methylenetetrahydrofolate  (cytosol)
   Genes: ERR2230084.contigs.RAST.CDS.1755

6. homoserine dehydrogenase (NADH) (HSDx), EC 1.1.1.3
   L-homoserine + NAD+ ⇌ L-Aspartate 4-semialdehyde + H+ + NADH  (cytosol)
   Genes: ERR2230084.contigs.RAST.CDS.1676

7. homoserine dehydrogenase (NADPH) (HSDy), EC 1.1.1.3
   L-homoserine + NADP+ ⇌ L-Aspartate 4-semialdehyde + H+ + NADPH  (cytosol)
   Genes: ERR2230084.contigs.RAST.CDS.1676

8. homoserine kinase (HSK), EC 2.7.1.39
   ATP + L-homoserine → ADP + H+ + O-phosphonato-L-homoserine(2-)  (cytosol)
   Genes: ERR2230084.contigs.RAST.CDS.1674

9. Threonine Synthase (THRS), EC 4.2.3.1
   H2O + O-phosphonato-L-homoserine(2-) → phosphate + L-threonine  (cytosol)
   Genes: ERR2230084.contigs.RAST.CDS.1675

10. serine-pyruvate aminotransferase (SPTc), EC 2.6.1.51
   Pyruvate + L-serine ⇌ L-alanine + 3-hydroxypyruvate  (cytosol)
   Genes: ERR2230084.contigs.RAST.CDS.129 and ERR2230084.contigs.RAST.CDS.129

Genes: ERR2230084.contigs.RAST.CDS.1571, ERR2230084.contigs.RAST.CDS.2021, ERR2230084.contigs.RAST.CDS.1742, ERR2230084.contigs.RAST.CDS.1755, ERR2230084.contigs.RAST.CDS.1676, ERR2230084.contigs.RAST.CDS.1674, ERR2230084.contigs.RAST.CDS.129, ERR2230084.contigs.RAST.CDS.1675